Carbohydrate-active enzymes of one genome, by CAZy family (locus or protein name [GenBank protein]).
Glycoside Hydrolases (GH) in 74 proteins; GlycosylTransferases (GT) in 41 proteins; Carbohydrate Esterases (CE) in 7 proteins; Auxiliary Activitys (AA) in 1 proteins; Carbohydrate-Binding Modules (CBM) in 14 proteins

GH1 (5): K6966_16465 [QZS46072.1]; K6966_19175 (BglA) [QZS46572.1]; K6966_18465 [QZS46439.1]; K6966_07235 [QZS48678.1]; K6966_00245 [QZS47406.1]
GH2 (1): K6966_05390 [QZS48349.1]
GH3 (3): K6966_08850 (NagZ) [QZS49568.1]; K6966_09535 [QZS49111.1]; K6966_15130 (BglX) [QZS45831.1]
GH4 (3): K6966_00100 [QZS47379.1]; K6966_16690 [QZS46115.1]; K6966_09315 [QZS49070.1]
GH5 (1): K6966_02910 [QZS47885.1]
GH8 (1): K6966_22275 (BcsZ) [QZS49689.1]
GH13 (7): K6966_22460 [QZS47166.1]; K6966_12290 [QZS45318.1]; K6966_00725 [QZS47500.1]; K6966_11175 [QZS49407.1]; K6966_11605 (TreY) [QZS49482.1]; K6966_02615 (TreC) [QZS47835.1]; K6966_14160 (AmyA) [QZS45658.1]
GH18 (1): K6966_09115 [QZS49031.1]
GH18+CBM5+CBM5 (1): K6966_07600 [QZS48749.1]
GH19+CBM73 (1): K6966_07610 [QZS48751.1]
GH20 (1): K6966_02635 [QZS47838.1]
GH23 (6): K6966_13285 (EmtA) [QZS45498.1]; K6966_03450 (SltY) [QZS47984.1]; K6966_16825 (MltF) [QZS46142.1]; K6966_01675 [QZS47671.1]; K6966_07605 (IagB) [QZS48750.1]; K6966_19525 (MltC) [QZS49665.1]
GH23+CBM50+CBM50 (1): K6966_04525 (MltD) [QZS48183.1]
GH24 (6): K6966_04035 [QZS48094.1]; K6966_20070 [QZS46729.1]; K6966_17065 [QZS46188.1]; K6966_17910 [QZS46338.1]; K6966_22210 (fragment) [QZS47126.1]; K6966_17690 [QZS46299.1]
GH31 (3): K6966_00385 (YicI) [QZS47433.1]; K6966_23220 [QZS47297.1]; K6966_07260 [QZS48683.1]
GH32 (2): K6966_11685 [QZS49497.1]; K6966_15020 [QZS45811.1]
GH36 (1): K6966_23095 [QZS47273.1]
GH37 (2): K6966_22195 [QZS47123.1]; K6966_13265 [QZS45494.1]
GH38 (2): K6966_06770 (MngB) [QZS48593.1]; K6966_02595 [QZS47831.1]
GH43 (1): K6966_03965 [QZS48082.1]
GH43+CBM91 (1): K6966_02715 [QZS47851.1]
GH65 (1): K6966_12255 [QZS49603.1]
GH73 (2): K6966_00730 [QZS47501.1]; K6966_08685 (FlgJ) [QZS48951.1]
GH77 (1): K6966_21855 (MalQ) [QZS47062.1]
GH88 (1): K6966_08185 [QZS48858.1]
GH102 (1): K6966_18860 (MltA) [QZS46515.1]
GH103 (1): K6966_18385 (MltB) [QZS46423.1]
GH105 (1): K6966_13715 [QZS49613.1]
GH127 (1): K6966_00705 [QZS47496.1]
GH130 (1): K6966_22455 [QZS47165.1]
GH154 (1): K6966_08175 [QZS48856.1]
GH186 (2): K6966_08530 (MdoG) [QZS48920.1]; K6966_11240 [QZS49419.1]
GHnc (4): K6966_25990 [QZS50265.1]; K6966_00130 [QZS47384.1]; K6966_24875 [QZS49776.1]; K6966_08800 (YceG) [QZS48973.1]
GT2 (11): K6966_00505 [QZS47456.1]; K6966_00495 [QZS47454.1]; K6966_19625 (PgaC) [QZS46648.1]; K6966_14890 (WcaA) [QZS45786.1]; K6966_14755 [QZS45759.1]; K6966_14870 (WcaE) [QZS45782.1]; K6966_12470 (PgaC) [QZS45346.1]; K6966_00535 [QZS47462.1]; K6966_21980 (ArnC) [QZS49686.1]; K6966_08535 (MdoH) [QZS48921.1]; K6966_14185 [QZS45662.1]
GT4 (5): K6966_14815 (WcaL) [QZS45771.1]; K6966_14845 (WcaI) [QZS45777.1]; K6966_00510 [QZS47457.1]; K6966_00515 [QZS47458.1]; K6966_00575 [QZS47470.1]
GT5 (1): K6966_21895 (GlgA) [QZS49684.1]
GT9 (3): K6966_00545 (RfaC) [QZS47464.1]; K6966_00550 (RfaF) [QZS47465.1]; K6966_00520 (RfaQ) [QZS47459.1]
GT17 (1): K6966_13540 [QZS49612.1]
GT19 (1): K6966_04375 (LpxB) [QZS48159.1]
GT20 (1): K6966_13855 (OtsA) [QZS45607.1]
GT26 (1): K6966_22650 (RffM) [QZS47196.1]
GT28 (1): K6966_03865 (MurG) [QZS48062.1]
GT30 (1): K6966_00500 (WaaA) [QZS47455.1]
GT35 (2): K6966_21890 (GlgP) [QZS47069.1]; K6966_21860 (MalP) [QZS47063.1]
GT51 (4): K6966_16675 (PbpC) [QZS46112.1]; K6966_04195 (MrcB) [QZS48123.1]; K6966_21760 (MrcA) [QZS47043.1]; K6966_20720 (MtgA) [QZS46849.1]
GT56 (1): K6966_22660 [QZS47198.1]
GT83 (1): K6966_21965 (ArnT) [QZS47082.1]
GT111 (1): K6966_14750 [QZS45758.1]
GT119 (2): K6966_03860 (FtsW) [QZS48061.1]; K6966_06425 (MrdB) [QZS48535.1]
GT120 (1): K6966_22655 (WzyE) [QZS47197.1]
GT121 (1): K6966_00530 [QZS47461.1]
GTnc (2): K6966_14880 (WcaC) [QZS45784.1]; K6966_14785 (PseG) [QZS45765.1]
CE4 (1): K6966_08240 (fragment) [QZS48868.1]
CE4+GH153 (2): K6966_12465 (PgaB) [QZS45345.1]; K6966_19620 (PgaB) [QZS46647.1]
CE8 (1): K6966_06950 [QZS48622.1]
CE9 (1): K6966_06575 (NagA) [QZS48557.1]
CE11 (1): K6966_03895 (LpxC) [QZS48068.1]
CEnc (1): K6966_09320 (ChbG) [QZS49071.1]
AA10+CBM73 (1): K6966_02640 (GbpA) [QZS47839.1]
CBM34+GH13 (1): K6966_05070 (MalZ) [QZS48286.1]
CBM48+GH13 (4): K6966_21905 (GlgX) [QZS47071.1]; K6966_11600 (GlgX) [QZS49481.1]; K6966_21910 (GlgB) [QZS47072.1]; K6966_11610 (TreZ) [QZS49483.1]
CBM50 (4): K6966_13620 (MepM) [QZS45561.1]; K6966_19775 (LysM) [QZS46678.1]; K6966_18620 (NlpD) [QZS46468.1]; K6966_19110 [QZS46560.1]

Together, these records describe Enterobacter cloacae complex sp. ECL42.